Organism: Beta vulgaris
Source: MapMan bin assignment (PLAZA 5.0)

Catalytic component SEC11 (3):
EL10Ac1g02171, EL10Ac1g02172, EL10Ac9g21917

Component SPCs1 (1):
EL10Ac6g13484

Component SPCs2 (1):
EL10Ac2g04131

Component SPCs3 (1):
EL10Ac3g06396

MapMan bin: Protein modification > targeting peptide maturation > endomembrane system > SPC endoplasmic signal peptidase complex
Identifier: 18.11.1.1
Parent bin: Protein modification > targeting peptide maturation > endomembrane system
Child terms with annotated genes: Protein modification > targeting peptide maturation > endomembrane system > SPC endoplasmic signal peptidase complex > catalytic component SEC11 (3); Protein modification > targeting peptide maturation > endomembrane system > SPC endoplasmic signal peptidase complex > component SPCs1 (1); Protein modification > targeting peptide maturation > endomembrane system > SPC endoplasmic signal peptidase complex > component SPCs2 (1); Protein modification > targeting peptide maturation > endomembrane system > SPC endoplasmic signal peptidase complex > component SPCs3 (1)
